One subsystem of Gut microbiome atlas model msp_0870, a genome-scale metabolic model of unclassified Barnesiellaceae (metagenomic species pangenome msp_0870): 4 reactions.
The model file names no subsystems; reactions are grouped by the subsystem or pathway that their identifiers have in BiGG, VMH, KEGG or MetaCyc, so a group may be only a fragment of its pathway.

- H2O + Taurocholate <-> Taurine + Cholate in the cytosol. Taurocholate amidohydrolase (EC 3.5.1.24), no gene assigned.
- H2O + Taurochenodeoxycholate <-> Taurine + Chenodiol in the cytosol. chenodeoxycholoyltaurine amidohydrolase (EC 3.5.1.24, 3.5.1.74), no gene assigned.
- H2O + Glycochenodeoxycholate <-> Glycine + Chenodiol in the cytosol. Glycochenodeoxycholate amidohydrolase (EC 3.5.1.24), no gene assigned.
- H2O + Glycocholate <-> Glycine + Cholate in the cytosol. Glycocholate amidohydrolase (EC 3.5.1.24), no gene assigned.

Subsystem: Primary bile acid biosynthesis